One subsystem of KBase model GCF_000196235.1, a genome-scale metabolic model of Arthrobacter sp. FB24: 3 reactions and 5 genes.
The model file names no subsystems; reactions are grouped by the subsystem or pathway that their identifiers have in BiGG, VMH, KEGG or MetaCyc, so a group may be only a fragment of its pathway.

1. NMN permease
   Nicotinamide ribonucleotide [extracellular space] ⇌ Nicotinamide ribonucleotide [cytosol]
   Genes: ARTH_RS03555

2. FE3t4
   fe3 [extracellular space] → fe3 [cytosol]
   Genes: ARTH_RS01190 and ARTH_RS01195

3. Potassium uptake, EC 1.A.1.-.-
   K+ [extracellular space] ⇌ K+ [cytosol]
   Genes: ARTH_RS04670 and ARTH_RS12220

Subsystem: Transport, Outer Membrane Porin